Valine, leucine and isoleucine biosynthesis - Nothoprocta perdicaria (Chilean tinamou)
KEGG pathway npd00290
Organism: Nothoprocta perdicaria (Chilean tinamou) (Eukaryotes > Animals > Birds > Palaeognathae)
The steps and any description are KEGG's general ones. This genome's genes are matched to them by orthology.
Class: Metabolism > Amino acid metabolism

## Reactions
* 3-Methyl-2-oxobutanoic acid => L-Valine. L-Valine + 2-Oxoglutarate <=> 3-Methyl-2-oxobutanoic acid + L-Glutamate (R01214, EC 2.6.1.42). Catalysed by branched-chain amino acid aminotransferase: BCAT1 (112944368).
* (S)-3-Methyl-2-oxopentanoic acid => L-Isoleucine. L-Isoleucine + 2-Oxoglutarate <=> (S)-3-Methyl-2-oxopentanoic acid + L-Glutamate (R02199, EC 2.6.1.42). Catalysed by branched-chain amino acid aminotransferase: BCAT1.
* L-Threonine => 2-Oxobutanoate. L-Threonine <=> 2-Oxobutanoate + Ammonia (R00996, EC 4.3.1.19). Catalysed by threonine dehydratase: 112945076; L-serine/L-threonine ammonia-lyase: SDSL (112945764).
* L-Leucine <=> 4-Methyl-2-oxopentanoate. L-Leucine + 2-Oxoglutarate <=> 4-Methyl-2-oxopentanoate + L-Glutamate (R01090, EC 2.6.1.42). Catalysed by branched-chain amino acid aminotransferase: BCAT1.
